A KEGG organism pathway
Organism: Candidatus Arthromitus sp. SFB-rat-Yit (Prokaryotes > Bacteria > Clostridia > Neoarthromitus)
Derived from the reference map by orthology, which does not show that the pathway is active here.

Interactions and regulation (reference wiring, genes placed by orthology)
* Key: -> activation, -| inhibition, => induced expression, =| repressed expression, --- binding, -+- dissociation, ..> indirect effect, -/- lost interaction, ... state change.
* Orthophosphate is linked to the complex of pstB + pstA + pstC + RATSFB_0678 [pstS] (relation type not given)
* Orthophosphoric monoester is linked to the complex of RATSFB_0539 [phnC] + RATSFB_0540 [phnE]/RATSFB_0542 [phnE] + phnD (relation type not given)
* L-Arginine/L-Lysine/L-Histidine is linked to the complex of RATSFB_0120 [artP] + glnP + artP (relation type not given)
* Maltose/Maltodextrin is linked to RATSFB_0654 [msmX] (relation type not given)
* Galactose oligosaccharide/Cyclomaltodextrin/Maltodextrin is linked to RATSFB_0654 [msmX] (relation type not given)
* Bacitracin is linked to the complex of RATSFB_0942 [braD] + RATSFB_0941 [braE] (relation type not given)
* Melibiose/Raffinose/Isomaltotriose is linked to RATSFB_0654 [msmX] (relation type not given)
* Mannitol/D-Sorbitol is linked to RATSFB_0654 [msmX] (relation type not given)
* D-Methionine is linked to RATSFB_1302 [metQ] (relation type not given)
* Sucrose/Maltose/alpha,alpha-Trehalose is linked to RATSFB_0654 [msmX] (relation type not given)
* Aldotetraouronic acid is linked to the complex of RATSFB_0658 [lplC] + RATSFB_0659 [lplB] + RATSFB_0656 [lplA] (relation type not given)
* Oligopeptide is linked to RATSFB_0919 [oppA] (relation type not given)
* Cellobiose is linked to RATSFB_0654 [msmX] (relation type not given)
* alpha-1,5-L-Arabinobiose/alpha-1,5-L-Arabinotriose/alpha-1,5-L-Arabinotetraose is linked to RATSFB_0654 [msmX] (relation type not given)
* Chitobiose is linked to RATSFB_0654 [msmX] (relation type not given)
* D-Glucose/D-Mannose is linked to RATSFB_0654 [msmX] (relation type not given)
* Adenosine/Inosine/Uridine is linked to the complex of RATSFB_0125 [bmpA] + rbsC + RATSFB_0126 [nupA] + RATSFB_0127 [nupB] (relation type not given)
* Zinc cation is linked to the complex of RATSFB_0225 [znuC] + zurM + RATSFB_0226 [znuA] (relation type not given)
* AI-2/D-Ribose/D-Xylose is linked to the complex of RATSFB_1261 [rbsA] + RATSFB_1262 [rbsC] + RATSFB_1264 [rbsB] (relation type not given)
* Biotin is linked to bioY (relation type not given)
* Biotin is linked to the complex of RATSFB_1312 [ecfT]/RATSFB_1193 [ecfT] + cbiO + bioY + cbiO1 (relation type not given)

Genes
* RATSFB_0654: sugar ABC transporter ATP-binding protein [K10112; EC 7.5.2.-]
* RATSFB_0656: extracellular solute-binding protein [K17318]
* RATSFB_0659: ABC transporter [K17319]
* RATSFB_0658: sugar transport system [K17320]
* RATSFB_0125: lipoprotein, bmp family [K07335]
* RATSFB_0127: branched chain amino acid ABC transporter permease [K23535]
* rbsC (RATSFB_0128): ribose transport system permease protein rbsC [K23536]
* RATSFB_0126: putative sugar ABC transporter, ATP-binding protein [K23537]
* RATSFB_1264: ribose ABC transporter, ribose-binding protein [K10439]
* RATSFB_1262: ribose ABC transporter [K10440]
* RATSFB_1261: ribose ABC transporter [K10441; EC 7.5.2.7]
* rbsD (RATSFB_1260): D-ribose pyranase [K06726; EC 5.4.99.62]
* RATSFB_0678: phosphate binding protein [K02040]
* pstC (RATSFB_0677): phosphate ABC transporter, inner membrane subunit PstC [K02037]
* pstA (RATSFB_0676): phosphate ABC transporter permease [K02038]
* pstB (RATSFB_0675): phosphate ABC transporter, ATPase subunit [K02036; EC 7.3.2.1]
* phnD (RATSFB_0538): phosphonate ABC transporter, periplasmic phosphonate-binding protein [K02044]
* RATSFB_0540: phosphonate ABC transporter, inner membrane subunit [K02042]
* RATSFB_0542: phosphonate ABC transporter, inner membrane subunit [K02042]
* RATSFB_0539: phosphonate ABC transporter, ATP-binding protein [K02041; EC 7.3.2.2]
* RATSFB_0120: amino acid ABC transporter ATP-binding protein [K23059]
* glnP (RATSFB_0119): glutamine ABC transporter, permease/substrate-binding protein [K17077]
* artP (RATSFB_0118): arginine ABC transporter ATP-binding protein [K23060; EC 7.4.2.1]
* RATSFB_1302: putative TonB-dependent receptor [K02073]
* RATSFB_0919: putative extracellular solute-binding protein [K15580]
* RATSFB_0226: manganese/zinc/iron chelate ABC transporter substrate-binding protein [K09815]
* zurM (RATSFB_0224): hydrophobic membrane protein ZurM [K09816]
* RATSFB_0225: manganese/zinc/iron chelate uptake ABC transporter, Mzt family, ATP-binding protein [K09817; EC 7.2.2.20]
* bioY (RATSFB_1003): BioY family protein [K03523]
* RATSFB_1312: putative cobalt ABC transporter, permease protein [K16785]
* RATSFB_1193: cobalt ABC transporter, permease protein [K16785]
* cbiO (RATSFB_1195): cobalt transporter ATP-binding subunit [K16786; EC 7.-.-.-]
* cbiO1 (RATSFB_1194): cobalt import ATP-binding protein CbiO 1 [K16787; EC 7.-.-.-]
* RATSFB_0941: putative ABC transporter, permease protein [K19084]
* RATSFB_0942: ABC-type antimicrobial peptide transport system, ATPase component [K19083]
* FtsX (RATSFB_0069): putative cell division protein FtsX [K09811]
* ftsE (RATSFB_0068): cell division ATP-binding protein FtsE [K09812]
* RATSFB_0770: ABC-type multidrug/protein/lipid transport system, ATPase component [K18887]
* RATSFB_0769: ABC transporter, ATP-binding protein [K18888]

This pathway is ABC transporters - Candidatus Arthromitus sp. SFB-rat-Yit.
KEGG pathway asb02010
Class: Environmental Information Processing > Membrane transport

The ATP-binding cassette (ABC) transporters form one of the largest known protein families, and are widespread in bacteria, archaea, and eukaryotes. They couple ATP hydrolysis to active transport of a wide variety of substrates such as ions, sugars, lipids, sterols, peptides, proteins, and drugs. The structure of a prokaryotic ABC transporter usually consists of three components; typically two integral membrane proteins each having six transmembrane segments, two peripheral proteins that bind and hydrolyze ATP, and a periplasmic (or lipoprotein) substrate-binding protein. Many of the genes for the three components form operons as in fact observed in many bacterial and archaeal genomes. On the other hand, in a typical eukaryotic ABC transporter, the membrane spanning protein and the ATP-binding protein are fused, forming a multi-domain protein with the membrane-spanning domain (MSD) and the nucleotide-binding domain (NBD).
